Organism: Dyella marensis. Proteins placed by automatic annotation (unreviewed entries).

Sub-pathway: (S)-tetrahydrodipicolinate from L-aspartate
Step 2 of 4: aspartate-semialdehyde dehydrogenase (EC 1.2.1.11). Genes: asd (SAMN02799615_01836, A0A1I2DXE8)
  L-aspartate 4-semialdehyde + phosphate + NADP(+) = 4-phospho-L-aspartate + NADPH + H(+) [RHEA:24284]
Step 3 of 4: 4-hydroxy-tetrahydrodipicolinate synthase (EC 4.3.3.7). Genes: dapA (SAMN02799615_01520, A0A1I2CJB3)
  L-aspartate 4-semialdehyde + pyruvate = (2S,4S)-4-hydroxy-2,3,4,5-tetrahydrodipicolinate + H2O + H(+) [RHEA:34171]
Step 4 of 4: 4-hydroxy-tetrahydrodipicolinate reductase (EC 1.17.1.8). Genes: dapB (SAMN02799615_00338, A0A1I1XQ86)
  (S)-2,3,4,5-tetrahydrodipicolinate + NAD(+) + H2O = (2S,4S)-4-hydroxy-2,3,4,5-tetrahydrodipicolinate + NADH + H(+) [RHEA:35323]
  (S)-2,3,4,5-tetrahydrodipicolinate + NADP(+) + H2O = (2S,4S)-4-hydroxy-2,3,4,5-tetrahydrodipicolinate + NADPH + H(+) [RHEA:35331]

Sub-pathway: LL-2,6-diaminopimelate from (S)-tetrahydrodipicolinate (succinylase route)
Step 1 of 3: 2,3,4,5-tetrahydropyridine-2,6-dicarboxylate N-succinyltransferase (EC 2.3.1.117). Genes: dapD (SAMN02799615_03656, A0A1I2IY95)
  (S)-2,3,4,5-tetrahydrodipicolinate + succinyl-CoA + H2O = (S)-2-succinylamino-6-oxoheptanedioate + CoA [RHEA:17325]
Step 3 of 3: succinyl-diaminopimelate desuccinylase (EC 3.5.1.18). Genes: dapE (SAMN02799615_03651, A0A1I2IU19)
  N-succinyl-(2S,6S)-2,6-diaminopimelate + H2O = (2S,6S)-2,6-diaminopimelate + succinate [RHEA:22608]

Sub-pathway: DL-2,6-diaminopimelate from LL-2,6-diaminopimelate
Step 1 of 1: diaminopimelate epimerase (EC 5.1.1.7). Genes: dapF (SAMN02799615_04335, A0A1I2K4Z5)
  (2S,6S)-2,6-diaminopimelate = meso-2,6-diaminopimelate [RHEA:15393]

Sub-pathway: L-lysine from DL-2,6-diaminopimelate
Step 1 of 1: diaminopimelate decarboxylase (EC 4.1.1.20). Genes: lysA (SAMN02799615_02772, A0A1I2GYR8)
  meso-2,6-diaminopimelate + H(+) = L-lysine + CO2 [RHEA:15101]

Not placed at a step:
Other members. Genes: SAMN02799615_04018 (A0A1I2JKT2)

Pathway: L-lysine biosynthesis via DAP pathway (amino-acid biosynthesis) in Dyella marensis.
